Organism: Catellatospora chokoriensis. Proteins placed by automatic annotation (unreviewed entries).

Other members. Genes: menC (Cch02nite_75130, A0A8J3KDP9)

Pathway: 1,4-dihydroxy-2-naphthoate biosynthesis (quinol/quinone metabolism) in Catellatospora chokoriensis.
